# RNA processing > RNA 3'-end processing > mRNA polyadenylation > Cleavage Factor II (CF-IIm) complex > component Clp1

Organism: Cardamine hirsuta
Source: MapMan bin assignment (PLAZA 5.0)

Genes assigned to this bin (2):
- CARHR078910
- CARHR262250

Identifier: 16.3.1.5.1
Parent bin: RNA processing > RNA 3'-end processing > mRNA polyadenylation > Cleavage Factor II (CF-IIm) complex
